Photosynthesis > photophosphorylation > chlororespiration > NADH dehydrogenase-like (NDH) complex > assembly and maintenance > assembly factor (CRR1)
Physcomitrium patens, MapMan bin assignment (MapMan store resource 542)

Identifier: 1.1.8.1.6.3
Parent bin: Photosynthesis > photophosphorylation > chlororespiration > NADH dehydrogenase-like (NDH) complex > assembly and maintenance

Genes assigned to this bin (1):
- pp3c21_9920v3.1
